Organism: Pseudoalteromonas arctica. Proteins placed by automatic annotation (unreviewed entries).

Sub-pathway: 7,8-diaminononanoate from 8-amino-7-oxononanoate (SAM route)
Step 1 of 1: adenosylmethionine--8-amino-7-oxononanoate transaminase (EC 2.6.1.62). Genes: bioA (HHO47_14375, A0A7Y0DUP6)
  (8S)-8-amino-7-oxononanoate + S-adenosyl-L-methionine = S-adenosyl-4-methylsulfanyl-2-oxobutanoate + (7R,8S)-7,8-diammoniononanoate [RHEA:16861]

Sub-pathway: biotin from 7,8-diaminononanoate
Step 1 of 2: dethiobiotin synthase (EC 6.3.3.3). Genes: bioD (HHO47_14355, A0A7Y0HEA0)
  (7R,8S)-7,8-diammoniononanoate + CO2 + ATP = (4R,5S)-dethiobiotin + ADP + phosphate + 3 H(+) [RHEA:15805]
Step 2 of 2: biotin synthase (EC 2.8.1.6). Genes: bioB (HHO47_14370, A0A7Y0DUT6)
  (4R,5S)-dethiobiotin + (sulfur carrier)-SH + 2 reduced [2Fe-2S]-[ferredoxin] + 2 S-adenosyl-L-methionine = (sulfur carrier)-H + biotin + 2 5'-deoxyadenosine + 2 L-methionine + 2 oxidized [2Fe-2S]-[ferredoxin] [RHEA:22060]

Pathway: biotin biosynthesis (cofactor biosynthesis) in Pseudoalteromonas arctica.
